Poly(ribitol phosphate) teichoic acid biosynthesis in Lactiplantibacillus fabifermentans DSM 21115

Class: Cell wall biogenesis. Proteins placed by automatic annotation (unreviewed entries).

Member: D-ribitol-5-phosphate cytidylyltransferase (EC 2.7.7.40). Genes: tarI (DY78_GL002498, A0A0R2NRF9)
  D-ribitol 5-phosphate + CTP + H(+) = CDP-L-ribitol + diphosphate [RHEA:12456]
Member: ribitol-5-phosphate 2-dehydrogenase (NADP(+)) (EC 1.1.1.405). Genes: tarJ (DY78_GL002497, A0A0R2NRG8)
  D-ribitol 5-phosphate + NADP(+) = D-ribulose 5-phosphate + NADPH + H(+) [RHEA:19921]
